RNA processing > RNA modification > tRNA methylation > TRM8-TRM82 tRNA guanosine-methyltransferase complex
Oryza sativa ssp. japonica, MapMan bin assignment (PLAZA 5.0)

Identifier: 16.5.7.3
Parent bin: RNA processing > RNA modification > tRNA methylation
Child terms with annotated genes: RNA processing > RNA modification > tRNA methylation > TRM8-TRM82 tRNA guanosine-methyltransferase complex > component TRM82 (1)

RNA processing > RNA modification > tRNA methylation > TRM8-TRM82 tRNA guanosine-methyltransferase complex > component TRM82 (1):
LOC4334092
